Organism: Ornithinimicrobium ciconiae. Proteins placed by automatic annotation (unreviewed entries).

Member: thymidylate synthase (EC 2.1.1.45). Genes: thyA (FNH13_13975, A0A516GD67)
  dUMP + (6R)-5,10-methylene-5,6,7,8-tetrahydrofolate = 7,8-dihydrofolate + dTMP [RHEA:12104]

Pathway: dTTP biosynthesis (pyrimidine metabolism) in Ornithinimicrobium ciconiae.
